Pathway: beta-Alanine metabolism - Rhizobium brockwellii
KEGG pathway rbw00410
Organism: Rhizobium brockwellii (Prokaryotes > Bacteria > Alphaproteobacteria > Rhizobium)
The steps and any description are KEGG's general ones. This genome's genes are matched to them by orthology.
Class: Metabolism > Metabolism of other amino acids

Pyrimidine degradation, uracil => beta-alanine, thymine => 3-aminoisobutanoate (module M00046, complete in this genome):
Step 1: Uracil <=> 5,6-Dihydrouracil. 5,6-Dihydrouracil + NAD+ <=> Uracil + NADH + H+ (R00977, EC 1.3.1.1). Catalysed by dihydropyrimidine dehydrogenase (NAD+) subunit PreT: RLCC275e_16910; dihydropyrimidine dehydrogenase (NAD+) subunit PreA: preA (RLCC275e_16915).
Step 2: 5,6-Dihydrouracil <=> 3-Ureidopropionate. 5,6-Dihydrouracil + H2O <=> 3-Ureidopropionate (R02269, EC 3.5.2.2). Catalysed by dihydropyrimidinase: hydA (RLCC275e_16965).
Step 3: 3-Ureidopropionate <=> beta-Alanine. 3-Ureidopropionate + H2O <=> beta-Alanine + CO2 + Ammonia (R00905, EC 3.5.1.6). Catalysed by beta-ureidopropionase / N-carbamoyl-L-amino-acid hydrolase: RLCC275e_16955, RLCC275e_23740, RLCC275e_25350.
Step 4: New starting compound: Thymine => (R)-5,6-Dihydrothymine. (R)-5,6-Dihydrothymine + NAD+ <=> Thymine + NADH + H+ (R11026, EC 1.3.1.1). Catalysed by dihydropyrimidine dehydrogenase (NAD+) subunit PreT: RLCC275e_16910; dihydropyrimidine dehydrogenase (NAD+) subunit PreA: preA.
Step 5: (R)-5,6-Dihydrothymine => (R)-3-Ureidoisobutyrate. (R)-5,6-Dihydrothymine + H2O <=> (R)-3-Ureidoisobutyrate (R03055, EC 3.5.2.2). Catalysed by dihydropyrimidinase: hydA.
Step 6: (R)-3-Ureidoisobutyrate => (R)-3-Amino-2-methylpropanoate. (R)-3-Ureidoisobutyrate + H2O <=> (R)-3-Amino-2-methylpropanoate + CO2 + Ammonia (R04666, EC 3.5.1.6). Catalysed by beta-ureidopropionase / N-carbamoyl-L-amino-acid hydrolase: RLCC275e_16955, RLCC275e_23740, RLCC275e_25350.

Further reactions:
  Propanoyl-CoA <=> Propenoyl-CoA. Electron-transferring flavoprotein + Propanoyl-CoA <=> Reduced electron-transferring flavoprotein + Propenoyl-CoA (R04432, EC 1.3.8.1). Catalysed by butyryl-CoA dehydrogenase: RLCC275e_32210.
  Propenoyl-CoA <=> 3-Hydroxypropionyl-CoA. 3-Hydroxypropionyl-CoA <=> Propenoyl-CoA + H2O (R03045, EC 4.2.1.17). Catalysed by enoyl-CoA hydratase: RLCC275e_23770; 3-hydroxyacyl-CoA dehydrogenase / enoyl-CoA hydratase / 3-hydroxybutyryl-CoA epimerase: RLCC275e_01080.
  3-Oxopropanoate => Acetyl-CoA. 3-Oxopropanoate + CoA + NAD+ <=> Acetyl-CoA + CO2 + NADH + H+ (R00705, EC 1.2.1.18, 1.2.1.27). Catalysed by malonate-semialdehyde dehydrogenase (acetylating) / methylmalonate-semialdehyde dehydrogenase: RLCC275e_02050.
  3-Oxopropanoate => Acetyl-CoA. 3-Oxopropanoate + CoA + NADP+ <=> Acetyl-CoA + CO2 + NADPH + H+ (R00706, EC 1.2.1.18). Catalysed by malonate-semialdehyde dehydrogenase (acetylating) / methylmalonate-semialdehyde dehydrogenase: RLCC275e_02050.
  3-Oxopropanoate <=> beta-Alanine. L-Alanine + 3-Oxopropanoate <=> Pyruvate + beta-Alanine (R00907, EC 2.6.1.18). Catalysed by beta-alanine--pyruvate transaminase: RLCC275e_16015, RLCC275e_25365.
  beta-Alanine <=> 3-Oxopropanoate. beta-Alanine + 2-Oxoglutarate <=> 3-Oxopropanoate + L-Glutamate (R00908, EC 2.6.1.19). Catalysed by 4-aminobutyrate aminotransferase: RLCC275e_22400.
  beta-Alanine => Pantothenate. ATP + (R)-Pantoate + beta-Alanine <=> AMP + Diphosphate + Pantothenate (R02473, EC 6.3.2.1). Catalysed by pantoate--beta-alanine ligase: RLCC275e_25040.
  3-Aminopropanal => beta-Alanine. 3-Aminopropanal + NAD+ + H2O <=> beta-Alanine + NADH + H+ (R00904, EC 1.2.1.3). Catalysed by aldehyde dehydrogenase (NAD+): RLCC275e_11660, RLCC275e_26030, RLCC275e_27650.
  4-Aminobutyraldehyde => 4-Aminobutanoate. 4-Aminobutyraldehyde + NAD+ + H2O <=> 4-Aminobutanoate + NADH + H+ (R02549, EC 1.2.1.19, 1.2.1.3). Catalysed by aldehyde dehydrogenase (NAD+): RLCC275e_11660, RLCC275e_26030, RLCC275e_27650; aminobutyraldehyde dehydrogenase: RLCC275e_19080.
  1,3-Diaminopropane => 3-Aminopropanal. 1,3-Diaminopropane + Oxygen + H2O <=> 3-Aminopropanal + Ammonia + Hydrogen peroxide (R03139, EC 1.4.3.21). Catalysed by primary-amine oxidase: RLCC275e_13115.

Modules complete in this genome:
  Pyrimidine degradation, uracil => beta-alanine, thymine => 3-aminoisobutanoate (M00046)
